Organism: Candidatus Propionivibrio aalborgensis. Proteins placed by automatic annotation (unreviewed entries).

Sub-pathway: dUMP from dCTP (dUTP route)
Step 1 of 2: dCTP deaminase (EC 3.5.4.13). Genes: dcd (PROAA_90023, A0A1A8Y2E2)
  dCTP + H2O + H(+) = dUTP + NH4(+) [RHEA:22680]
Step 2 of 2: dUTP diphosphatase (EC 3.6.1.23). Genes: dut (PROAA_1090027, A0A1A8XIG7)
  dUTP + H2O = dUMP + diphosphate + H(+) [RHEA:10248]

Pathway: dUMP biosynthesis (pyrimidine metabolism) in Candidatus Propionivibrio aalborgensis.
